# Vitamin B6 metabolism - Arthrobacter citreus
KEGG pathway acit00750
Organism: Arthrobacter citreus (Prokaryotes > Bacteria > Actinomycetota > Arthrobacter)
Projected from a reference pathway through KEGG orthologs, so not all of it need apply to this organism.
Class: Metabolism > Metabolism of cofactors and vitamins

## Reactions
2-Oxo-3-hydroxy-4-phosphobutanoate <=> O-Phospho-4-hydroxy-L-threonine. O-Phospho-4-hydroxy-L-threonine + 2-Oxoglutarate <=> 2-Oxo-3-hydroxy-4-phosphobutanoate + L-Glutamate (R05085, EC 2.6.1.52). Catalysed by phosphoserine aminotransferase: serC (HPK19_12500).
Pyridoxine phosphate => Pyridoxal phosphate. Pyridoxine phosphate + Oxygen <=> Hydrogen peroxide + Pyridoxal phosphate (R00278, EC 1.4.3.5). Catalysed by pyridoxamine 5'-phosphate oxidase: pdxH (HPK19_06405).
D-Ribose 5-phosphate + D-Glyceraldehyde 3-phosphate + L-Glutamine => Pyridoxal phosphate. D-Ribose 5-phosphate + D-Glyceraldehyde 3-phosphate + L-Glutamine <=> Pyridoxal phosphate + L-Glutamate + 3 H2O + Orthophosphate (R10089, EC 4.3.3.6). Catalysed by pyridoxal 5'-phosphate synthase pdxS subunit: pdxS (HPK19_17960); pyridoxal 5'-phosphate synthase pdxT subunit: pdxT (HPK19_17965).
O-Phospho-4-hydroxy-L-threonine => 4-Hydroxy-L-threonine. O-Phospho-4-hydroxy-L-threonine + H2O <=> 4-Hydroxy-L-threonine + Orthophosphate (R05086, EC 4.2.3.1). Catalysed by threonine synthase: HPK19_06590.
Pyridoxal => Pyridoxal phosphate. ATP + Pyridoxal <=> ADP + Pyridoxal phosphate (R00174, EC 2.7.1.35). Catalysed by pyridoxine kinase: pdxK (HPK19_02185).
Pyridoxine <=> Pyridoxal. Pyridoxine + Oxygen <=> Pyridoxal + Hydrogen peroxide (R01711, EC 1.4.3.5). Catalysed by pyridoxamine 5'-phosphate oxidase: pdxH.
Pyridoxine => Pyridoxine phosphate. ATP + Pyridoxine <=> ADP + Pyridoxine phosphate (R01909, EC 2.7.1.35). Catalysed by pyridoxine kinase: pdxK.
Pyridoxamine phosphate => Pyridoxal phosphate. Pyridoxamine phosphate + H2O + Oxygen <=> Pyridoxal phosphate + Ammonia + Hydrogen peroxide (R00277, EC 1.4.3.5). Catalysed by pyridoxamine 5'-phosphate oxidase: pdxH.
Pyridoxamine <=> Pyridoxal. Pyridoxamine + H2O + Oxygen <=> Pyridoxal + Ammonia + Hydrogen peroxide (R01710, EC 1.4.3.5). Catalysed by pyridoxamine 5'-phosphate oxidase: pdxH.
Pyridoxamine => Pyridoxamine phosphate. ATP + Pyridoxamine <=> ADP + Pyridoxamine phosphate (R02493, EC 2.7.1.35). Catalysed by pyridoxine kinase: pdxK.

## Modules complete in this genome
Pyridoxal phosphate biosynthesis, R5P + glyceraldehyde-3P + glutamine => pyridoxal-P (M00916)
